Protein glycosylation in Actinomadura luteofluorescens

Class: Protein modification. Proteins placed by automatic annotation (unreviewed entries).

Other members. Genes: BJY14_002829 (A0A7Y9EG08), BJY14_003695 (A0A7Y9EHI1)
